# Peroxisome - Candidatus Liberibacter asiaticus psy62
KEGG pathway las04146
Organism: Candidatus Liberibacter asiaticus psy62 (Prokaryotes > Bacteria > Alphaproteobacteria > Liberibacter)
Genes are placed on KEGG's reference pathway by orthology. The organism may not use every step.
Class: Cellular Processes > Transport and catabolism

Peroxisomes are essential organelles that play a key role in redox signalling and lipid homeostasis. They contribute to many crucial metabolic processes such as fatty acid oxidation, biosynthesis of ether lipids and free radical detoxification. The biogenesis of peroxisomes starts with the early peroxins PEX3, PEX16 and PEX19 and proceeds via several steps. The import of membrane proteins into peroxisomes needs PEX19 for recognition, targeting and insertion via docking at PEX3. Matrix proteins in the cytosol are recognized by peroxisomal targeting signals (PTS) and transported to the docking complex at the peroxisomal membrane. Peroxisomes' deficiencies lead to severe and often fatal inherited peroxisomal disorders (PD). PDs are usually classified in two groups. The first group is disorders of peroxisome biogenesis which include Zellweger syndrome, and the second group is single peroxisomal enzyme deficiencies.

## Genes
- CLIBASIA_04595: GHMP kinase [K00869; EC 2.7.1.36]
- CLIBASIA_04600: GHMP kinase [K00869; EC 2.7.1.36]
- CLIBASIA_04005: isocitrate dehydrogenase [K00031; EC 1.1.1.42]
- CLIBASIA_01910: superoxide dismutase [K04564; EC 1.15.1.1]
